Organism: Streptomyces hainanensis. Proteins placed by automatic annotation (unreviewed entries).

Sub-pathway: L-glutamate from L-proline
Step 1 of 2: proline dehydrogenase (EC 1.5.5.2). Genes: E1283_35815 (A0A4V2XZF6)
  L-proline + a quinone = (S)-1-pyrroline-5-carboxylate + a quinol + H(+) [RHEA:23784]
Step 2 of 2: L-glutamate gamma-semialdehyde dehydrogenase (EC 1.2.1.88). Genes: pruA (E1283_33915, A0A4R4SGF7)
  L-glutamate 5-semialdehyde + NAD(+) + H2O = L-glutamate + NADH + 2 H(+) [RHEA:30235]

Pathway: L-proline degradation into L-glutamate (amino-acid degradation) in Streptomyces hainanensis.
